L-methionine biosynthesis via de novo pathway in Zoogloea dura

Class: Amino-acid biosynthesis. Proteins placed by automatic annotation (unreviewed entries).

Sub-pathway: L-homoserine from L-aspartate
Step 1 of 3: aspartate kinase (EC 2.7.2.4). Genes: HHL15_01645 (A0A848FZH8)
  L-aspartate + ATP = 4-phospho-L-aspartate + ADP [RHEA:23776]
Step 2 of 3: aspartate-semialdehyde dehydrogenase (EC 1.2.1.11). Genes: asd (HHL15_07140, A0A848G7B8)
  L-aspartate 4-semialdehyde + phosphate + NADP(+) = 4-phospho-L-aspartate + NADPH + H(+) [RHEA:24284]

Sub-pathway: O-succinyl-L-homoserine from L-homoserine
Step 1 of 1: homoserine O-succinyltransferase (EC 2.3.1.46). Genes: metXS (HHL15_11700, A0A848G543)
  L-homoserine + succinyl-CoA = O-succinyl-L-homoserine + CoA [RHEA:22008]

Sub-pathway: L-homocysteine from O-succinyl-L-homoserine
Step 1 of 1. Genes: metZ (HHL15_07080, A0A848G2V6)
  O-succinyl-L-homoserine + hydrogen sulfide = L-homocysteine + succinate [RHEA:27826]

Sub-pathway: L-methionine from L-homocysteine (MetE route)
Step 1 of 1: 5-methyltetrahydropteroyltriglutamate--homocysteine S-methyltransferase (EC 2.1.1.14). Genes: metE (HHL15_22980, A0A848GGM6)
  5-methyltetrahydropteroyltri-L-glutamate + L-homocysteine = tetrahydropteroyltri-L-glutamate + L-methionine [RHEA:21196]

Sub-pathway: L-methionine from L-homocysteine (MetH route)
Step 1 of 1: methionine synthase (EC 2.1.1.13). Genes: metH (HHL15_12315, A0A848G5S2)
  (6S)-5-methyl-5,6,7,8-tetrahydrofolate + L-homocysteine = (6S)-5,6,7,8-tetrahydrofolate + L-methionine [RHEA:11172]

Not placed at a step:
Other members. Genes: HHL15_10170 (A0A848G1P6)
